# Solute transport > carrier-mediated transport > IT superfamily > proton:sodium cation antiporter (NHD)

Organism: Punica granatum
Source: MapMan bin assignment (PLAZA 5.0)

Genes assigned to this bin (1):
- PGR042G2277

Identifier: 24.2.7.3
Parent bin: Solute transport > carrier-mediated transport > IT superfamily
